MapMan bin: External stimuli response > virus
Species: Selaginella moellendorffii
Database: MapMan bin assignment (PLAZA 5.0)
Identifier: 26.11
Parent bin: External stimuli response
Child terms with annotated genes: External stimuli response > virus > tobamovirus multiplication (6); External stimuli response > virus > virus infection (4)

External stimuli response > virus > tobamovirus multiplication (6):
SMO119G0384, SMO145G0214, SMO203G0155, SMO331G0049, SMO347G0221, SMO351G0138

External stimuli response > virus > virus infection (4):
- SMO358G0551
- SMO358G0406
- SMO347G0528
- SMO340G0186
